Organism: Oryza brachyantha
Source: MapMan bin assignment (PLAZA 5.0)

Ribonuclease activities (12):
LOC102710271, LOC102714970, LOC102713553, OB02G24020, OB07G15370, LOC102713435, OB11G16160, OB01G39220, OB02G18390, OB02G31570, LOC102722038, OB07G13300

Plastidial mRNA stabilisation (6):
- OB08G30170
- OB03G28460
- OB09G26540
- LOC102722850 (31 kDa ribonucleoprotein, chloroplastic-like)
- OB07G12690
- OB07G28750

Modification (73):
- LOC102707605 (multiple organellar RNA editing factor 9, chloroplastic)
- OB02G12790
- LOC102704682 (tRNA-specific 2-thiouridylase MnmA)
- OB04G20900
- LOC102702745 (pentatricopeptide repeat-containing protein At3g13880-like)
- OB07G31180
- LOC102710484 (pentatricopeptide repeat-containing protein At4g21300)
- OB04G31130
- OB05G24660
- LOC102707329 (organelle RRM domain-containing protein 2, mitochondrial-like)
- OB01G31720
- OB05G34230
- LOC102707251 (pentatricopeptide repeat-containing protein DOT4, chloroplastic)
- LOC102719577 (pentatricopeptide repeat-containing protein At2g15690, mitochondrial)
- OB01G28680
- LOC102701916 (pentatricopeptide repeat-containing protein At3g49170, chloroplastic)
- LOC102701858 (pentatricopeptide repeat-containing protein At5g08305-like)
- LOC102716676 (pentatricopeptide repeat-containing protein At2g13600)
- LOC102705672 (pentatricopeptide repeat-containing protein At4g32450, mitochondrial-like)
- OB12G13800
- OB04G31070
- LOC107305191 (pentatricopeptide repeat-containing protein At2g22410, mitochondrial-like)
- OB09G16740
- LOC102713948 (pentatricopeptide repeat-containing protein At1g80270, mitochondrial-like)
- OB11G21720
- OB03G38510
- LOC102713950 (pentatricopeptide repeat-containing protein At5g19020, mitochondrial)
- LOC102712975 (uncharacterized LOC102712975)
- LOC102709065 (pentatricopeptide repeat-containing protein At2g02980, chloroplastic)
- LOC102721611 (zinc finger protein VAR3, chloroplastic)
- LOC102715325 (pentatricopeptide repeat-containing protein At1g19720)
- OB06G23510
- LOC102719782 (organelle RRM domain-containing protein 2, mitochondrial-like)
- LOC102702752 (pentatricopeptide repeat-containing protein At3g63370, chloroplastic)
- OB04G10820
- LOC102703321 (pentatricopeptide repeat-containing protein At1g80270, mitochondrial-like)
- LOC102720047 (multiple organellar RNA editing factor 3, mitochondrial-like)
- LOC102701956 (glycine-rich RNA-binding protein 2, mitochondrial-like)
- LOC102716408 (pentatricopeptide repeat-containing protein At4g38010-like)
- LOC102712405 (pentatricopeptide repeat-containing protein At4g15720-like)
- LOC102718589 (pentatricopeptide repeat-containing protein At3g02330, mitochondrial)
- OB01G33930
- OB07G25210
- OB03G44740
- OB12G20710
- OB02G40880
- LOC102707721 (pentatricopeptide repeat-containing protein At4g18520, chloroplastic)
- LOC102702685 (multiple organellar RNA editing factor 8, chloroplastic/mitochondrial)
- OB08G21930
- OB06G11240
- OB06G15150
- OB01G22250
- OB01G16230
- LOC102705723 (pentatricopeptide repeat-containing protein At2g20540)
- LOC102705336 (pentatricopeptide repeat-containing protein At3g09040, mitochondrial-like)
- LOC102715870 (pentatricopeptide repeat-containing protein ELI1, chloroplastic)
- LOC102708871 (pentatricopeptide repeat-containing protein At3g18020)
- LOC102712019 (pentatricopeptide repeat-containing protein At2g29760, chloroplastic-like)
- LOC102716069 (glycine-rich RNA-binding protein 2-like)
- OB01G29260
- OB10G24290
- LOC102701459 (pentatricopeptide repeat-containing protein At2g03880, mitochondrial)
- OB01G30820
- OB06G17750
- LOC102714177 (pentatricopeptide repeat-containing protein At1g11290, chloroplastic)
- OB01G45970
- OB05G24200
- OB01G53760
- LOC102715867 (uncharacterized LOC102715867)
- OB02G38290
- OB08G26990
- OB11G19270
- OB11G15410

Pre-mRNA splicing (33):
LOC102699526 LOC102699566 LOC102701476 LOC102704574 LOC102707002 LOC102707127 LOC102709212 LOC102710282 LOC102714325 LOC102714617 LOC102716570 LOC102716813 LOC102718634 LOC102719002 LOC102722830 OB01G23280 OB01G26350 OB01G43400 OB02G20220 OB02G23010 OB02G35170 OB03G43560 OB04G22600 OB05G13030 OB05G23840
OB05G34010 OB06G31120 OB07G12190 OB07G23810 OB08G20670 OB09G24050 OB10G15900 OB12G25210

Post-transcriptional gene expression regulation (13):
- LOC102703110 (protein high chlorophyll fluorescent 107)
- LOC102700876 (pentatricopeptide repeat-containing protein ATP4 homolog, chloroplastic)
- OB12G10190
- OB03G48570
- LOC102714207 (pentatricopeptide repeat-containing protein At3g59040)
- OB05G19960
- OB07G26300
- OB04G24130
- LOC102723056 (protein PIGMENT DEFECTIVE 338, chloroplastic-like)
- LOC102718233 (pentatricopeptide repeat-containing protein At1g30610, chloroplastic)
- OB05G18690
- OB01G30740
- OB11G10020

MapMan bin: RNA processing > organelle machinery
Identifier: 16.11
Parent bin: RNA processing
Child terms with annotated genes: RNA processing > organelle machinery > ribonuclease activities (12); RNA processing > organelle machinery > plastidial mRNA stabilisation (6); RNA processing > organelle machinery > RNA modification (73); RNA processing > organelle machinery > pre-mRNA splicing (33); RNA processing > organelle machinery > post-transcriptional gene expression regulation (13)
